# Penicillin and cephalosporin biosynthesis - Mycolicibacterium celeriflavum
KEGG pathway mcee00311
Organism: Mycolicibacterium celeriflavum (Prokaryotes > Bacteria > Actinomycetota > Mycolicibacterium)
Projected from a reference pathway through KEGG orthologs, so not all of it need apply to this organism.
Only part of this genome's gene assignments is listed here.
Class: Metabolism > Biosynthesis of other secondary metabolites

[Reactions]
- Penicillin => Penicilloic acid. Penicillin + H2O <=> Penicilloic acid (R06363, EC 3.5.2.6). Catalysed by beta-lactamase class A: MCEL_14180.
